Pathway: Peroxisome - Agromyces badenianii
KEGG pathway agm04146
Organism: Agromyces badenianii (Prokaryotes > Bacteria > Actinomycetota > Agromyces)
Genes are placed on KEGG's reference pathway by orthology. The organism may not use every step.
Only part of this genome's gene assignments is listed here.
Class: Cellular Processes > Transport and catabolism

Peroxisomes are essential organelles that play a key role in redox signalling and lipid homeostasis. They contribute to many crucial metabolic processes such as fatty acid oxidation, biosynthesis of ether lipids and free radical detoxification. The biogenesis of peroxisomes starts with the early peroxins PEX3, PEX16 and PEX19 and proceeds via several steps. The import of membrane proteins into peroxisomes needs PEX19 for recognition, targeting and insertion via docking at PEX3. Matrix proteins in the cytosol are recognized by peroxisomal targeting signals (PTS) and transported to the docking complex at the peroxisomal membrane. Peroxisomes' deficiencies lead to severe and often fatal inherited peroxisomal disorders (PD). PDs are usually classified in two groups. The first group is disorders of peroxisome biogenesis which include Zellweger syndrome, and the second group is single peroxisomal enzyme deficiencies.

Genes:
DCE93_11080: NADP-dependent isocitrate dehydrogenase [K00031; EC 1.1.1.42]
DCE93_12225: acyl-CoA dehydrogenase [K00232; EC 1.3.3.6]
DCE93_01950: long-chain fatty acid--CoA ligase [K01897; EC 6.2.1.3]
DCE93_03650: long-chain fatty acid--CoA ligase [K01897; EC 6.2.1.3]
DCE93_06295: long-chain fatty acid--CoA ligase [K01897; EC 6.2.1.3]
DCE93_09320: synthetase [K01897; EC 6.2.1.3]
DCE93_04285: NAD(+) diphosphatase [K03426; EC 3.6.1.22]
DCE93_13305: catalase [K03781; EC 1.11.1.6]
DCE93_07935: superoxide dismutase [K04564; EC 1.15.1.1]
